IMP biosynthesis via salvage pathway in Owenia fusiformis

Class: Purine metabolism. Proteins placed by automatic annotation (unreviewed entries).

Sub-pathway: IMP from hypoxanthine
Step 1 of 1: hypoxanthine phosphoribosyltransferase (EC 2.4.2.8). Genes: OFUS_LOCUS14984 (A0A8J1TS71)
  IMP + diphosphate = hypoxanthine + 5-phospho-alpha-D-ribose 1-diphosphate [RHEA:17973]
